Organism: Campylobacter iguaniorum. Proteins placed by automatic annotation (unreviewed entries).

Sub-pathway: dimethylallyl diphosphate from (2E)-4-hydroxy-3-methylbutenyl diphosphate
Step 1 of 1: 4-hydroxy-3-methylbut-2-enyl diphosphate reductase (EC 1.17.7.4). Genes: ispH (CIG1485E_1277, A0A076FA72)
  isopentenyl diphosphate + 2 oxidized [2Fe-2S]-[ferredoxin] + H2O = (2E)-4-hydroxy-3-methylbut-2-enyl diphosphate + 2 reduced [2Fe-2S]-[ferredoxin] + 2 H(+) [RHEA:24488]
  dimethylallyl diphosphate + 2 oxidized [2Fe-2S]-[ferredoxin] + H2O = (2E)-4-hydroxy-3-methylbut-2-enyl diphosphate + 2 reduced [2Fe-2S]-[ferredoxin] + 2 H(+) [RHEA:24825]

Pathway: dimethylallyl diphosphate biosynthesis (isoprenoid biosynthesis) in Campylobacter iguaniorum.
